A KEGG organism pathway
Organism: Kangiella sediminilitoris (Prokaryotes > Bacteria > other Gammaproteobacteria > Kangiella)
The steps and any description are KEGG's general ones. This genome's genes are matched to them by orthology.

[Genes]
  KS2013_1754: D-alanine--D-alanine ligase [K01921; EC 6.3.2.4]
  KS2013_1863: alanine racemase [K01775; EC 5.1.1.1]
  KS2013_1760: UDP-N-acetylmuramoyl-tripeptide--D-alanyl-D-alanine ligase [K01929; EC 6.3.2.10]
  KS2013_1759: phospho-N-acetylmuramoyl-pentapeptide-transferase [K01000; EC 2.7.8.13]
  KS2013_1756: UDP-N-acetylglucosamine--N-acetylmuramyl-(pentapeptide) pyrophosphoryl-undecaprenol N-acetylglucosamine transferase [K02563; EC 2.4.1.227]

Name of this pathway: Vancomycin resistance - Kangiella sediminilitoris
KEGG pathway ksd01502
Class: Human Diseases > Drug resistance: antimicrobial
